Vitamin B6 metabolism - Methanomethylophilus alvi
KEGG pathway max00750
Organism: Methanomethylophilus alvi (Prokaryotes > Archaea > Thermoplasmatota > Methanomethylophilus)
Genes are placed on KEGG's reference pathway by orthology. The organism may not use every step.
Class: Metabolism > Metabolism of cofactors and vitamins

## Reactions
- D-Ribose 5-phosphate + D-Glyceraldehyde 3-phosphate + L-Glutamine => Pyridoxal phosphate. D-Ribose 5-phosphate + D-Glyceraldehyde 3-phosphate + L-Glutamine <=> Pyridoxal phosphate + L-Glutamate + 3 H2O + Orthophosphate (R10089, EC 4.3.3.6). Catalysed by pyridoxal 5'-phosphate synthase pdxS subunit: MMALV_08530; pyridoxal 5'-phosphate synthase pdxT subunit: MMALV_08520.
- O-Phospho-4-hydroxy-L-threonine => 4-Hydroxy-L-threonine. O-Phospho-4-hydroxy-L-threonine + H2O <=> 4-Hydroxy-L-threonine + Orthophosphate (R05086, EC 4.2.3.1). Catalysed by threonine synthase: MMALV_05670.
- Pyridoxal => Pyridoxal phosphate. ATP + Pyridoxal <=> ADP + Pyridoxal phosphate (R00174, EC 2.7.1.35). Catalysed by pyridoxine kinase: MMALV_08580.
- Pyridoxine => Pyridoxine phosphate. ATP + Pyridoxine <=> ADP + Pyridoxine phosphate (R01909, EC 2.7.1.35). Catalysed by pyridoxine kinase: MMALV_08580.
- Pyridoxamine => Pyridoxamine phosphate. ATP + Pyridoxamine <=> ADP + Pyridoxamine phosphate (R02493, EC 2.7.1.35). Catalysed by pyridoxine kinase: MMALV_08580.

## Modules complete in this genome
- Pyridoxal phosphate biosynthesis, R5P + glyceraldehyde-3P + glutamine => pyridoxal-P (M00916)
